# Cell cycle organisation > cell cycle control > cyclin-dependent regulation > cyclin activities > cyclin (CYCB)

Organism: Lolium perenne
Source: MapMan bin assignment (PLAZA 5.0)

Genes assigned to this bin (7):
V3.Lp_chr3_0G10902, V3.Lp_chr3_0G18578, V3.Lp_chr1_0G14046, V3.Lp_chr2_0G19264, V3.Lp_chr2_0G14874, V3.Lp_chr7_0.1G12444, V3.Lp_chr1_0G14014

Identifier: 13.1.1.1.2
Parent bin: Cell cycle organisation > cell cycle control > cyclin-dependent regulation > cyclin activities
